Pathway: Lysine degradation - Kryptolebias marmoratus (mangrove rivulus)
KEGG pathway kmr00310
Organism: Kryptolebias marmoratus (mangrove rivulus) (Eukaryotes > Animals > Fishes > other Teleostei)
Projected from a reference pathway through KEGG orthologs, so not all of it need apply to this organism.
Class: Metabolism > Amino acid metabolism

Lysine degradation, lysine => saccharopine => acetoacetyl-CoA (module M00032, complete in this genome):
Step 1: L-Lysine => N6-(L-1,3-Dicarboxypropyl)-L-lysine. N6-(L-1,3-Dicarboxypropyl)-L-lysine + NADP+ + H2O <=> L-Lysine + 2-Oxoglutarate + NADPH + H+ (R00716, EC 1.5.1.8). Catalysed by alpha-aminoadipic semialdehyde synthase: aass (108247341).
Step 2: N6-(L-1,3-Dicarboxypropyl)-L-lysine <=> L-2-Aminoadipate 6-semialdehyde. N6-(L-1,3-Dicarboxypropyl)-L-lysine + NAD+ + H2O <=> L-Glutamate + L-2-Aminoadipate 6-semialdehyde + NADH + H+ (R02313, EC 1.5.1.9). Catalysed by alpha-aminoadipic semialdehyde synthase: aass.
Step 3: L-2-Aminoadipate 6-semialdehyde => L-2-Aminoadipate. L-2-Aminoadipate 6-semialdehyde + NAD+ + H2O <=> L-2-Aminoadipate + NADH + H+ (R03102, EC 1.2.1.31). Catalysed by aldehyde dehydrogenase family 7 member A1: aldh7a1 (108230647). Alternatively: L-2-Aminoadipate 6-semialdehyde + NADP+ + H2O <=> L-2-Aminoadipate + NADPH + H+ (R03103, EC 1.2.1.31). Catalysed by aldehyde dehydrogenase family 7 member A1: aldh7a1.
Step 4: L-2-Aminoadipate <=> 2-Oxoadipate. L-2-Aminoadipate + 2-Oxoglutarate <=> 2-Oxoadipate + L-Glutamate (R01939, EC 2.6.1.39). Catalysed by kynurenine/2-aminoadipate aminotransferase: aadat (108249082).
Step 5: 2-Oxoadipate + Enzyme N6-(lipoyl)lysine => [Dihydrolipoyllysine-residue succinyltransferase] S-glutaryldihydrolipoyllysine. 2-Oxoadipate + Enzyme N6-(lipoyl)lysine <=> [Dihydrolipoyllysine-residue succinyltransferase] S-glutaryldihydrolipoyllysine + CO2 (R01940, EC 1.2.4.-). Catalysed by 2-oxoadipate dehydrogenase E1 component: dhtkd1 (108230154). Alternatively: 2-Oxoadipate + Thiamin diphosphate <=> 4-Carboxy-1-hydroxybutyryl-ThPP + CO2 (R13166, EC 1.2.4.-). Catalysed by 2-oxoadipate dehydrogenase E1 component: dhtkd1. Then: 4-Carboxy-1-hydroxybutyryl-ThPP + Enzyme N6-(lipoyl)lysine <=> [Dihydrolipoyllysine-residue succinyltransferase] S-glutaryldihydrolipoyllysine + Thiamin diphosphate (R13167, EC 1.2.4.-). Catalysed by 2-oxoadipate dehydrogenase E1 component: dhtkd1.
Step 6: [Dihydrolipoyllysine-residue succinyltransferase] S-glutaryldihydrolipoyllysine => Glutaryl-CoA. Glutaryl-CoA + Enzyme N6-(dihydrolipoyl)lysine <=> CoA + [Dihydrolipoyllysine-residue succinyltransferase] S-glutaryldihydrolipoyllysine (R02571, EC 2.3.1.61). Catalysed by 2-oxoglutarate dehydrogenase E2 component (dihydrolipoamide succinyltransferase): dlst (108236193), 108242425.
* Alternative to steps 5-6: 2-Oxoadipate => Glutaryl-CoA. 2-Oxoadipate + CoA + NAD+ <=> Glutaryl-CoA + CO2 + NADH + H+ (R01933, EC 1.2.1.-). Catalysed by dihydrolipoyl dehydrogenase: dldh (108250022); 2-oxoglutarate dehydrogenase E2 component (dihydrolipoamide succinyltransferase): dlst, 108242425; 2-oxoadipate dehydrogenase E1 component: dhtkd1.
Step 7: New starting compound: Enzyme N6-(dihydrolipoyl)lysine => Enzyme N6-(lipoyl)lysine. Enzyme N6-(dihydrolipoyl)lysine + NAD+ <=> Enzyme N6-(lipoyl)lysine + NADH + H+ (R07618, EC 1.8.1.4). Catalysed by dihydrolipoyl dehydrogenase: dldh.
Step 8: From the product of step 6: Glutaryl-CoA => Crotonoyl-CoA. Glutaryl-CoA + Electron-transferring flavoprotein <=> Crotonoyl-CoA + Reduced electron-transferring flavoprotein + CO2 (R02488, EC 1.3.8.6). Catalysed by glutaryl-CoA dehydrogenase: gcdhb (108236068).
Step 9: Crotonoyl-CoA => (S)-3-Hydroxybutanoyl-CoA. (S)-3-Hydroxybutanoyl-CoA <=> Crotonoyl-CoA + H2O (R03026, EC 4.2.1.17). Catalysed by enoyl-CoA hydratase: echs1 (108233980); enoyl-CoA hydratase / 3-hydroxyacyl-CoA dehydrogenase / 3,2-trans-enoyl-CoA isomerase: ehhadh (108240797); enoyl-CoA hydratase / long-chain 3-hydroxyacyl-CoA dehydrogenase: hadhab (108239107).
Step 10: (S)-3-Hydroxybutanoyl-CoA <=> Acetoacetyl-CoA. (S)-3-Hydroxybutanoyl-CoA + NAD+ <=> Acetoacetyl-CoA + NADH + H+ (R01975, EC 1.1.1.35). Catalysed by 3-hydroxyacyl-CoA dehydrogenase: hadh (108235435); enoyl-CoA hydratase / 3-hydroxyacyl-CoA dehydrogenase / 3,2-trans-enoyl-CoA isomerase: ehhadh.

Further reactions:
* Acetoacetyl-CoA => Acetyl-CoA. 2 Acetyl-CoA <=> CoA + Acetoacetyl-CoA (R00238, EC 2.3.1.9). Catalysed by acetyl-CoA C-acetyltransferase: acat2 (108233511), acat1 (108247968).
* L-Pipecolate => (S)-2,3,4,5-Tetrahydropyridine-2-carboxylate. L-Pipecolate + Oxygen <=> (S)-2,3,4,5-Tetrahydropyridine-2-carboxylate + Hydrogen peroxide (R02204, EC 1.5.3.7). Catalysed by sarcosine oxidase / L-pipecolate oxidase: pipox (108245341).
* Protein lysine => Procollagen 5-hydroxy-L-lysine. Protein lysine + 2-Oxoglutarate + Oxygen <=> Procollagen 5-hydroxy-L-lysine + Succinate + CO2 (R03376, EC 1.14.11.4). Catalysed by procollagen-lysine,2-oxoglutarate 5-dioxygenase 1: plod1a (108250888); procollagen-lysine,2-oxoglutarate 5-dioxygenase 2: plod2 (108230460); lysyl hydroxylase/galactosyltransferase/glucosyltransferase: plod3 (108229421).
* Procollagen 5-hydroxy-L-lysine => 5-(D-Galactosyloxy)-L-lysine-procollagen. UDP-alpha-D-galactose + Procollagen 5-hydroxy-L-lysine <=> UDP + 5-(D-Galactosyloxy)-L-lysine-procollagen (R03380, EC 2.4.1.50). Catalysed by collagen beta-1,O-galactosyltransferase: colgalt2b (108230541), cercam (108232547), colgalt1a (108241271), 108241427; lysyl hydroxylase/galactosyltransferase/glucosyltransferase: plod3.
* L-Hydroxylysine => 5-Phosphooxy-L-lysine. GTP + L-Hydroxylysine <=> GDP + 5-Phosphooxy-L-lysine (R03378, EC 2.7.1.81). Catalysed by hydroxylysine kinase: hykk.2 (108234283).
* 5-Phosphooxy-L-lysine => L-2-Aminoadipate 6-semialdehyde. 5-Phosphooxy-L-lysine + H2O <=> L-2-Aminoadipate 6-semialdehyde + Ammonia + Orthophosphate (R10270, EC 4.2.3.134). Catalysed by 5-phosphonooxy-L-lysine phospho-lyase: phykpl (108240593).
* Protein lysine => Protein N6-methyl-L-lysine. Protein lysine + S-Adenosyl-L-methionine <=> Protein N6-methyl-L-lysine + S-Adenosyl-L-homocysteine (R03875, EC 2.1.1.354, 2.1.1.355, 2.1.1.356, 2.1.1.357, 2.1.1.359, 2.1.1.360, 2.1.1.361, 2.1.1.364, 2.1.1.367, 2.1.1.370, 2.1.1.371, 2.1.1.60). Catalysed by [histone H3]-lysine9 N-methyltransferase (ecotropic virus integration site 1 protein): mecom (108240489); [histone H3]-lysine4 N-trimethyltransferase ASH1L: 108241069, ash1l (108240202); [histone H3]-lysine4 N-trimethyltransferase MLL1: kmt2a (108246035); [histone H3]-lysine4 N-trimethyltransferase MLL2: kmt2d (108235223); [histone H3]-lysine4 N-trimethyltransferase MLL3: 108251294, kmt2cb (108239632); [histone H3]-lysine4 N-trimethyltransferase MLL5: kmt2e (108233216); [histone H3]-lysine9 N-trimethyltransferase SUV39H: 108231967; [histone H3]-lysine9 N-trimethyltransferase EHMT: ehmt1a (108251110), ehmt1b (108249279), ehmt2 (108243867); [histone H3]-lysine4 N-trimethyltransferase SETD1: setd1a (108237760), setd1ba (108232668); [histone H3]-lysine36 N-trimethyltransferase: setd2 (108241998); [histone H3]-lysine36 N-dimethyltransferase NSD2: nsd2 (108249929); [histone H3]-lysine4 N-dimethyltransferase / [histone H3]-lysine27 N-dimethyltransferase: nsd3 (108233751); [histone H3]-lysine4/36 N-trimethyltransferase SMYD: smyd1b (108233777), smyd3 (108237316), 108240106, smyd1a (108250318), smyd2a (108237363); [histone H3]-lysine79 N-trimethyltransferase: dot1l (108230786); [histone H4]-lysine20 N-methyltransferase SETD8: kmt5aa (108248169), kmt5ab (108234482); [histone H3]-lysine27 N-trimethyltransferase EZH2: ezh2 (108249555); [histone H3]-lysine4 N-methyltransferase: setd7 (108240006); [histone H3]-lysine9 N-trimethyltransferase PRDM2: prdm2a (108236789), prdm2b (108231376); [histone H3]-lysine36 N-dimethyltransferase SETMAR: setmar (108244389); [histone H3]-lysine4 N-trimethyltransferase MLL4: kmt2bb (108241999), kmt2ba (108240680); [histone H3]-lysine36 N-dimethyltransferase NSD1: nsd1b (108238064), nsd1a (108240580); [histone H3]-lysine27 N-trimethyltransferase EZH1: ezh1 (108243802); [histone H3]-lysine9 N-trimethyltransferase SETDB2: setdb2 (108228258); calmodulin-lysine N-methyltransferase: camkmt (108245148); [histone H4]-lysine20 N-methyltransferase PRDM6: prdm6 (108245860); [histone H3]-lysine4 N-trimethyltransferase PRDM7/9: 108246144; [histone H3]-lysine9 N-methyltransferase: prdm16 (108236815).
* Protein N6-methyl-L-lysine => Protein N6,N6-dimethyl-L-lysine. S-Adenosyl-L-methionine + Protein N6-methyl-L-lysine <=> S-Adenosyl-L-homocysteine + Protein N6,N6-dimethyl-L-lysine (R04866, EC 2.1.1.354, 2.1.1.355, 2.1.1.356, 2.1.1.357, 2.1.1.359, 2.1.1.360, 2.1.1.362, 2.1.1.370, 2.1.1.371, 2.1.1.60). Catalysed by [histone H3]-lysine4 N-trimethyltransferase ASH1L: 108241069, ash1l; [histone H3]-lysine4 N-trimethyltransferase MLL1: kmt2a; [histone H3]-lysine4 N-trimethyltransferase MLL2: kmt2d; [histone H3]-lysine4 N-trimethyltransferase MLL3: 108251294, kmt2cb; [histone H3]-lysine4 N-trimethyltransferase MLL5: kmt2e; [histone H3]-lysine9 N-trimethyltransferase SUV39H: 108231967; [histone H3]-lysine9 N-trimethyltransferase EHMT: ehmt1a, ehmt1b, ehmt2; [histone H3]-lysine4 N-trimethyltransferase SETD1: setd1a, setd1ba; [histone H3]-lysine36 N-trimethyltransferase: setd2; [histone H3]-lysine36 N-dimethyltransferase NSD2: nsd2; [histone H3]-lysine4 N-dimethyltransferase / [histone H3]-lysine27 N-dimethyltransferase: nsd3; [histone H3]-lysine4/36 N-trimethyltransferase SMYD: smyd1b, smyd3, 108240106, smyd1a, smyd2a; [histone H3]-lysine79 N-trimethyltransferase: dot1l; [histone H4]-N-methyl-L-lysine20 N-methyltransferase: kmt5b (108250521), kmt5c (108237783); [histone H3]-lysine27 N-trimethyltransferase EZH2: ezh2; [histone H3]-lysine9 N-trimethyltransferase PRDM2: prdm2a, prdm2b; [histone H3]-lysine36 N-dimethyltransferase SETMAR: setmar; [histone H3]-lysine4 N-trimethyltransferase MLL4: kmt2bb, kmt2ba; [histone H3]-lysine36 N-dimethyltransferase NSD1: nsd1b, nsd1a; [histone H3]-lysine27 N-trimethyltransferase EZH1: ezh1; [histone H3]-lysine9 N-trimethyltransferase SETDB2: setdb2; calmodulin-lysine N-methyltransferase: camkmt; [histone H3]-lysine4 N-trimethyltransferase PRDM7/9: 108246144.
* Protein N6,N6-dimethyl-L-lysine => Protein N6,N6,N6-trimethyl-L-lysine. S-Adenosyl-L-methionine + Protein N6,N6-dimethyl-L-lysine <=> S-Adenosyl-L-homocysteine + Protein N6,N6,N6-trimethyl-L-lysine (R04867, EC 2.1.1.354, 2.1.1.355, 2.1.1.356, 2.1.1.359, 2.1.1.360, 2.1.1.366, 2.1.1.60). Catalysed by [histone H3]-lysine4 N-trimethyltransferase ASH1L: 108241069, ash1l; [histone H3]-lysine4 N-trimethyltransferase MLL1: kmt2a; [histone H3]-lysine4 N-trimethyltransferase MLL2: kmt2d; [histone H3]-lysine4 N-trimethyltransferase MLL3: 108251294, kmt2cb; [histone H3]-lysine4 N-trimethyltransferase MLL5: kmt2e; [histone H3]-lysine9 N-trimethyltransferase SUV39H: 108231967; [histone H3]-lysine9 N-trimethyltransferase EHMT: ehmt1a, ehmt1b, ehmt2; [histone H3]-N6,N6-dimethyl-lysine9 N-methyltransferase: setdb1b (108241152); [histone H3]-lysine4 N-trimethyltransferase SETD1: setd1a, setd1ba; [histone H3]-lysine36 N-trimethyltransferase: setd2; [histone H3]-lysine36 N-dimethyltransferase NSD2: nsd2; [histone H3]-lysine4 N-dimethyltransferase / [histone H3]-lysine27 N-dimethyltransferase: nsd3; [histone H3]-lysine4/36 N-trimethyltransferase SMYD: smyd1b, smyd3, 108240106, smyd1a, smyd2a; [histone H3]-lysine79 N-trimethyltransferase: dot1l; [histone H3]-lysine27 N-trimethyltransferase EZH2: ezh2; [histone H3]-lysine9 N-trimethyltransferase PRDM2: prdm2a, prdm2b; [histone H3]-lysine4 N-trimethyltransferase MLL4: kmt2bb, kmt2ba; [histone H3]-lysine36 N-dimethyltransferase NSD1: nsd1b, nsd1a; [histone H3]-lysine27 N-trimethyltransferase EZH1: ezh1; [histone H3]-lysine9 N-trimethyltransferase SETDB2: setdb2; calmodulin-lysine N-methyltransferase: camkmt; [histone H3]-lysine4 N-trimethyltransferase PRDM7/9: 108246144.
* N6,N6,N6-Trimethyl-L-lysine => (3S)-3-Hydroxy-N6,N6,N6-trimethyl-L-lysine. N6,N6,N6-Trimethyl-L-lysine + 2-Oxoglutarate + Oxygen <=> (3S)-3-Hydroxy-N6,N6,N6-trimethyl-L-lysine + Succinate + CO2 (R03451, EC 1.14.11.8). Catalysed by trimethyllysine dioxygenase: tmlhe (108233816).
* 4-Trimethylammoniobutanal => 4-Trimethylammoniobutanoate. 4-Trimethylammoniobutanal + NAD+ + H2O <=> 4-Trimethylammoniobutanoate + NADH + H+ (R03283, EC 1.2.1.3, 1.2.1.47). Catalysed by aldehyde dehydrogenase (NAD+): 108249480, aldh16a1 (108249597), aldh3a2b (108238888), 108239344, 108239348; aldehyde dehydrogenase family 9 member A1: aldh9a1a.1 (108246250), aldh9a1b (108238305); aldehyde dehydrogenase family 7 member A1: aldh7a1.
* 4-Trimethylammoniobutanoate => Carnitine. 4-Trimethylammoniobutanoate + 2-Oxoglutarate + Oxygen <=> Carnitine + Succinate + CO2 (R02397, EC 1.14.11.1). Catalysed by gamma-butyrobetaine dioxygenase: bbox1 (108234810).

Compounds on the reference map, across all species:
Acetyl-CoA; 2-Oxoglutarate; Glycine; Succinate; L-Lysine; Thiamin diphosphate; Butanoyl-CoA; Acetoacetate; 2-Oxoadipate; Acetoacetyl-CoA; L-Pipecolate; 5-Aminopentanoate; N6-(L-1,3-Dicarboxypropyl)-L-lysine; (S)-2,3,4,5-Tetrahydropyridine-2-carboxylate; Carnitine; Glutarate; Glutaryl-CoA; D-Lysine; Crotonoyl-CoA; L-2-Aminoadipate; 5-Aminopentanamide; (R)-2-Hydroxyglutarate; (3S)-3,6-Diaminohexanoate; (S)-3-Hydroxybutanoyl-CoA; 4-Trimethylammoniobutanal; 4-Trimethylammoniobutanoate; (3S,5S)-3,5-Diaminohexanoate; Procollagen 5-hydroxy-L-lysine; (3S)-3-Hydroxy-N6,N6,N6-trimethyl-L-lysine; Cadaverine; Protein lysine; N6-Acetyl-L-lysine; 5-Acetamidopentanoate; (S)-2-Hydroxyglutarate; 6-Amino-2-oxohexanoate; 5-Oxopentanoate; 5-Phosphooxy-L-lysine; (S)-5-Amino-3-oxohexanoic acid; N6,N6,N6-Trimethyl-L-lysine; D-Lysopine; L-2-Aminoadipate 6-semialdehyde; Delta1-Piperideine-2-carboxylate; 5-(D-Galactosyloxy)-L-lysine-procollagen; (2R,5S)-2,5-Diaminohexanoate; L-3-Aminobutyryl-CoA; Protein N6-methyl-L-lysine; Protein N6,N6-dimethyl-L-lysine; Protein N6,N6,N6-trimethyl-L-lysine; 6-Acetamido-2-oxohexanoate; 2-Amino-5-oxohexanoate; [Dihydrolipoyllysine-residue succinyltransferase] S-glutaryldihydrolipoyllysine; 5-Aminopentanal; Enzyme N6-(lipoyl)lysine; Enzyme N6-(dihydrolipoyl)lysine; L-Hydroxylysine; 4-Carboxy-1-hydroxybutyryl-ThPP

Modules complete in this genome:
* Lysine degradation, lysine => saccharopine => acetoacetyl-CoA (M00032)

Related pathways:
* Citrate cycle (TCA cycle); Biotin metabolism
